Organism: Rubrobacter radiotolerans. Proteins placed by automatic annotation (unreviewed entries).

Other members. Genes: efp (RradSPS_1464, A0A023X2Q9)

Pathway: polypeptide chain elongation (protein biosynthesis) in Rubrobacter radiotolerans.
